Chloroalkane and chloroalkene degradation - Bartonella ancashensis
KEGG pathway banc00625
Organism: Bartonella ancashensis (Prokaryotes > Bacteria > Alphaproteobacteria > Bartonella)
Derived from the reference map by orthology, which does not show that the pathway is active here.
Class: Metabolism > Xenobiotics biodegradation and metabolism

[Reactions]
Chloroacetaldehyde => Chloroacetic acid. Chloroacetaldehyde + NAD+ + H2O <=> Chloroacetic acid + NADH + H+ (R05286, EC 1.2.1.3). Catalysed by aldehyde dehydrogenase (NAD+): PU02_0022.
trans-3-Chloroallyl aldehyde => trans-3-Chloroacrylic acid. trans-3-Chloroallyl aldehyde + H2O <=> trans-3-Chloroacrylic acid + 2 H+ (R05237, EC 1.2.1.3). Catalysed by aldehyde dehydrogenase (NAD+): PU02_0022.
cis-3-Chloroallyl aldehyde => cis-3-Chloroacrylic acid. cis-3-Chloroallyl aldehyde + H2O <=> cis-3-Chloroacrylic acid + 2 H+ (R05238, EC 1.2.1.3). Catalysed by aldehyde dehydrogenase (NAD+): PU02_0022.

[Compounds on the reference map, across all species]
CO2; Acetyl-CoA; Glyoxylate; Formate; Formaldehyde; Acetaldehyde; Glycolate; Oxalate; 3-Oxopropanoate; CO; Ethylene glycol; Acetylene; Dichloromethane; Ethylene; Ethylene oxide; trans-1,3-Dichloropropene; cis-1,3-Dichloropropene; trans-3-Chloro-2-propene-1-ol; cis-3-Chloro-2-propene-1-ol; trans-3-Chloroallyl aldehyde; trans-3-Chloroacrylic acid; cis-3-Chloroacrylic acid; 1,2-Dichloroethane; 2-Chloroethanol; Chloroacetaldehyde; Chloroacetic acid; Tetrachloroethene; Trichloroethene; trans-1,2-Dichloroethene; cis-1,2-Dichloroethene; Vinyl chloride; Trichloroethanol; TCE epoxide; Dichloroacetate; Trichloroacetate; Chloral; cis-3-Chloroallyl aldehyde; 1,1,1-Trichloroethane; 1,1-Dichloroethane; Chloroethane; Chloroethylene oxide; 2-Hydroxyethyl-CoM; 2-Chloro-2-hydroxyethyl-CoM

[Related pathways]
Pyruvate metabolism; Glyoxylate and dicarboxylate metabolism; Methane metabolism
